A KEGG organism pathway
Organism: Methylomonas methanica (Prokaryotes > Bacteria > other Gammaproteobacteria > Methylomonas)
Genes are placed on KEGG's reference pathway by orthology. The organism may not use every step.

Reactions
- 2-Chloroethanol => Chloroacetaldehyde. 2-Chloroethanol + 2 Ferricytochrome cL <=> Chloroacetaldehyde + 2 Ferrocytochrome cL + 2 H+ (R09128, EC 1.1.2.7). Catalysed by methanol dehydrogenase (cytochrome c) subunit 1: Metme_4317; methanol dehydrogenase (cytochrome c) subunit 2: Metme_4320.
- Acetylene => Ethylene. Acetylene + Reduced ferredoxin + 2 H+ + ATP + H2O <=> Ethylene + Oxidized ferredoxin + ADP + Orthophosphate (R05496, EC 1.18.6.1). Catalysed by nitrogenase molybdenum-iron protein alpha chain: Metme_1461; nitrogenase iron protein NifH: Metme_1460; nitrogenase molybdenum-iron protein beta chain: Metme_1462.

This pathway is Chloroalkane and chloroalkene degradation - Methylomonas methanica.
KEGG pathway mmt00625
Class: Metabolism > Xenobiotics biodegradation and metabolism
